2-deoxy-D-ribose 1-phosphate degradation in Hymenobacter oligotrophus

Class: Carbohydrate degradation. Proteins placed by automatic annotation (unreviewed entries).

Sub-pathway: D-glyceraldehyde 3-phosphate and acetaldehyde from 2-deoxy-alpha-D-ribose 1-phosphate
Step 2 of 2: deoxyribose-phosphate aldolase (EC 4.1.2.4). Genes: deoC (D3Y59_16385, A0A3B7R5J2)
  2-deoxy-D-ribose 5-phosphate = D-glyceraldehyde 3-phosphate + acetaldehyde [RHEA:12821]
